Organism: Beta vulgaris subsp. vulgaris
Source: MapMan bin assignment (MapMan store resource 534)

Genes assigned to this bin (1):
- bv7_164570_nyhq

MapMan bin: Photosynthesis > photophosphorylation > photosystem II > assembly > assembly factor (LPA1)
Identifier: 1.1.1.3.1
Parent bin: Photosynthesis > photophosphorylation > photosystem II > assembly
